L-valine biosynthesis

Organism: Brachypodium distachyon
Source: BrachypodiumCyc table of 20230103 (computationally predicted pathway/genome database)

Identifier: VALSYN-PWY
Pathway class: L-valine Biosynthesis
Part of: superpathway of branched chain amino acid biosynthesis; superpathway of isoleucine and valine biosynthesis
Linked pathways: 3-methyl-2-oxobutanoate -> phosphopantothenate biosynthesis I -> L-alanine biosynthesis I -> L-leucine biosynthesis
Evidence in the reference record: experimental

Summary (from the reference record of this pathway):
All three branched-chain amino acids, leucine, isoleucine and valine, are essential amino acids, which human and animals must obtain from their diet. The biosynthesis pathways in plants are largely inferred from microbial pathways. Valine and leucine are both derived from pyruvate. Their biosynthesis shares the same initial steps. On the other hand, isoleucine is derived from threonine. However, the isoleucine biosynthesis pathway is almost parallel to valine biosynthesis, except for its first step which involves a threonine deaminase. These two pathways share four common enzymes, each enzyme has dual substrate specificity. Many steps in the branched-chain amino acid biosynthesis pathways are commercially significant targets for herbicides. They include threonine deaminase, acetolactate synthase, and ketol-acid reductoisomerase. This pathway occurs in plastids.

Reactions in order:
1. H+ + 2 pyruvate => (S)-2-acetolactate + CO2 (EC 2.2.1.6; ACETOLACTSYN-RXN)
   enzyme: acetolactate synthase, encoded by Bradi3g44130, Bradi3g48370, Bradi4g20840, Bradi5g08220
2. (S)-2-acetolactate + NADPH + H+ => (2R)-2,3-dihydroxy-3-methylbutanoate + NADP+ (EC 1.1.1.86; ACETOLACTREDUCTOISOM-RXN)
   enzyme: (2R)-2,3-dihydroxy-3-methylbutanoate:NADP+ oxidoreductase (isomerizing), encoded by Bradi2g15790, Bradi2g45330
3. (2R)-2,3-dihydroxy-3-methylbutanoate => 3-methyl-2-oxobutanoate + H2O (EC 4.2.1.9; DIHYDROXYISOVALDEHYDRAT-RXN)
   enzyme: 2,3-dihydroxy-isovalerate dehydratase, encoded by Bradi3g42960
4. L-glutamate + 3-methyl-2-oxobutanoate <=> L-valine + 2-oxoglutarate (EC 2.6.1.42; BRANCHED-CHAINAMINOTRANSFERVAL-RXN)
   no enzyme is linked to this step in the database

Genes (7): Bradi3g44130, Bradi3g48370, Bradi4g20840, Bradi5g08220, Bradi2g15790, Bradi2g45330, Bradi3g42960
